AGORA2 Bifidobacterium longum ERR2230120: NAD metabolism
Organism: Bifidobacterium longum ERR2230120
16 reactions and 13 genes.

1. L-aspartate oxidase, EC 1.4.3.16
   L-aspartate + H2O + O2 => Hydrogen peroxide + Ammonium + Oxaloacetate  (cytosol)
   Genes: ERR2230120.contigs.RAST.CDS.856

2. L-aspartate oxidase, EC 1.4.3.16
   L-aspartate + Fumarate => H+ + Iminoaspartate + Succinate  (cytosol)

3. quinolinate synthase, EC 4.1.99.-
   Dihydroxyacetone phosphate + Iminoaspartate => 2 H2O + phosphate + quinolinate(2-)  (cytosol)
   Genes: ERR2230120.contigs.RAST.CDS.857

4. Nicotinate-Nucleotide Diphosphorylase (Carboxylating), EC 2.4.2.19
   2 H+ + 5-Phospho-alpha-D-ribose 1-diphosphate + quinolinate(2-) => CO2 + Nicotinate D-ribonucleotide + Diphosphate  (cytosol)
   Genes: ERR2230120.contigs.RAST.CDS.855

5. Nicotinate-Nucleotide Adenylyltransferase, EC 2.7.7.1, 2.7.7.18
   ATP + H+ + Nicotinate D-ribonucleotide => Deamino-NAD+ + Diphosphate  (cytosol)
   Genes: ERR2230120.contigs.RAST.CDS.1804

6. NAD synthase (nh3), EC 6.3.1.5, 6.3.5.1
   ATP + Deamino-NAD+ + Ammonium => AMP + H+ + NAD+ + Diphosphate  (cytosol)
   Genes: ERR2230120.contigs.RAST.CDS.1720

7. NAD Synthase (Glutamine-Hydrolysing), EC 6.3.5.1
   ATP + Deamino-NAD+ + L-glutamine + H2O => AMP + L-glutamate + H+ + NAD+ + Diphosphate  (cytosol)
   Genes: ERR2230120.contigs.RAST.CDS.1720

8. Nicotinate-nucleotide dimethylbenzimidazole phosphoribosyltransferase, EC 2.4.2.21
   5,6-Dimethylbenzimidazole + Nicotinate D-ribonucleotide => N1-(5-Phospho-alpha-D-ribosyl)-5,6-dimethylbenzimidazole + H+ + Nicotinate  (cytosol)

9. NAPRTase, EC 2.4.2.11
   H+ + Nicotinate + 5-Phospho-alpha-D-ribose 1-diphosphate => Nicotinate D-ribonucleotide + Diphosphate  (cytosol)
   Genes: ERR2230120.contigs.RAST.CDS.268

10. Nicotinate D-Ribonucleotide Phosphohydrolase, EC 3.1.3.-, 3.1.3.5
   H2O + Nicotinate D-ribonucleotide => Nicotinate D-ribonucleoside + phosphate  (cytosol)
   Genes: ERR2230120.contigs.RAST.CDS.519 or ERR2230120.contigs.RAST.CDS.530

11. L-aspartate oxidase, EC 1.4.3.16
   L-aspartate + O2 => Hydrogen peroxide + H+ + Iminoaspartate  (cytosol)
   Genes: ERR2230120.contigs.RAST.CDS.856

12. NAD Kinase, EC 2.7.1.23
   ATP + NAD+ => ADP + H+ + NADP+  (cytosol)
   Genes: ERR2230120.contigs.RAST.CDS.1816

13. NAD kinase (dTTP), EC 2.7.1.23
   dTTP + NAD+ => dTDP + H+ + NADP+  (cytosol)
   Genes: ERR2230120.contigs.RAST.CDS.1816

14. nicotinamidase, EC 3.5.1.19
   H2O + Nicotinamide => Nicotinate + Ammonium  (cytosol)
   Genes: ERR2230120.contigs.RAST.CDS.1652

15. NAD(P) transhydrogenase (B-specific), EC 1.6.1.1
   NAD+ + NADPH <=> NADH + NADP+  (cytosol)
   Genes: (ERR2230120.contigs.RAST.CDS.1610 or ERR2230120.contigs.RAST.CDS.1609) or ERR2230120.contigs.RAST.CDS.1608

16. NAD(P) transhydrogenase, EC 1.6.1.1
   2 H+ [extracellular space] + NADH [cytosol] + NADP+ [cytosol] => 2 H+ [cytosol] + NAD+ [cytosol] + NADPH [cytosol]
   Genes: (ERR2230120.contigs.RAST.CDS.1609 or ERR2230120.contigs.RAST.CDS.1610) and ERR2230120.contigs.RAST.CDS.1608

Genes: ERR2230120.contigs.RAST.CDS.856, ERR2230120.contigs.RAST.CDS.1816, ERR2230120.contigs.RAST.CDS.1720, ERR2230120.contigs.RAST.CDS.268, ERR2230120.contigs.RAST.CDS.1652, ERR2230120.contigs.RAST.CDS.1804, ERR2230120.contigs.RAST.CDS.855, ERR2230120.contigs.RAST.CDS.519, ERR2230120.contigs.RAST.CDS.530, ERR2230120.contigs.RAST.CDS.857, ERR2230120.contigs.RAST.CDS.1610, ERR2230120.contigs.RAST.CDS.1609, ERR2230120.contigs.RAST.CDS.1608